Organism: Harpegnathos saltator. Proteins placed by automatic annotation (unreviewed entries).

Other members. Genes: EAI_07151 (E2C611), EAI_07153 (E2C613)

Pathway: protein lipoylation via exogenous pathway (protein modification) in Harpegnathos saltator.
